MapMan bin: Photosynthesis > photorespiration > glycine decarboxylase complex > dihydrolipoyl dehydrogenase component L-protein
Species: Tarenaya hassleriana
Database: MapMan bin assignment (PLAZA 5.0)
Identifier: 1.3.4.3
Parent bin: Photosynthesis > photorespiration > glycine decarboxylase complex

Genes assigned to this bin (2):
- THA.LOC104818858
- THA.LOC104820322
